Tetrahydrofolate interconversion in Neisseria animalis

Class: One-carbon metabolism. Proteins placed by automatic annotation (unreviewed entries).

Member: glycine hydroxymethyltransferase (EC 2.1.2.1). Genes: glyA (D0T90_01435, A0A5P3MP59)
  (6R)-5,10-methylene-5,6,7,8-tetrahydrofolate + glycine + H2O = (6S)-5,6,7,8-tetrahydrofolate + L-serine [RHEA:15481]
Member: methylenetetrahydrofolate reductase (NADH) (EC 1.5.1.54); methylenetetrahydrofolate reductase [NAD(P)H] (EC 1.5.1.20). Genes: D0T90_01495 (A0A5P3MP69)
  (6S)-5-methyl-5,6,7,8-tetrahydrofolate + NAD(+) = (6R)-5,10-methylene-5,6,7,8-tetrahydrofolate + NADH + H(+) [RHEA:19821]
Member: formate--tetrahydrofolate ligase (EC 6.3.4.3). Genes: fhs (D0T90_02275, A0A5P3MPQ2)
  (6S)-5,6,7,8-tetrahydrofolate + formate + ATP = (6R)-10-formyltetrahydrofolate + ADP + phosphate [RHEA:20221]
Member: methenyltetrahydrofolate cyclohydrolase (EC 3.5.4.9); methylenetetrahydrofolate dehydrogenase (NADP(+)) (EC 1.5.1.5). Genes: folD (D0T90_06000, A0A5P3MR89)
  (6R)-5,10-methenyltetrahydrofolate + H2O = (6R)-10-formyltetrahydrofolate + H(+) [RHEA:23700]
  (6R)-5,10-methylene-5,6,7,8-tetrahydrofolate + NADP(+) = (6R)-5,10-methenyltetrahydrofolate + NADPH [RHEA:22812]
